Translation factors in Haloferax volcanii DS2

Genome GCF_000025685.1 (Euryarchaeota); 13 of 21 orthologous groups present.

- SUI1, Translation initiation factor 1 (eIF-1/SUI1) (COG0023): HVO_RS01375 (WP_004041255.1, 100 aa), HVO_RS14035 (WP_004041826.1, 97 aa)
- Efp, Translation elongation factor P (EF-P)/translation initiation factor 5A (eIF-5A) (COG0231): HVO_RS15770 (WP_004042193.1, 124 aa)
- InfA, Translation initiation factor IF-1 (COG0361): HVO_RS04705 (WP_013035036.1, 94 aa), HVO_RS05360 (WP_004045248.1, 96 aa)
- FusA, Translation elongation factor EF-G, a GTPase (COG0480): HVO_RS06420 (WP_004044567.1, 727 aa)
- InfB, Translation initiation factor IF-2, a GTPase (COG0532): HVO_RS14115 (WP_013035338.1, 600 aa)
- SUI2, Translation initiation factor 2, alpha subunit (eIF-2alpha) (COG1093): HVO_RS08060 (WP_004044236.1, 266 aa)
- GCD2, Translation initiation factor 2B subunit, eIF-2B alpha/beta/delta family (COG1184): HVO_RS09325 (WP_004043979.1, 323 aa), HVO_RS13970 (WP_004041813.1, 413 aa), HVO_RS17770 (WP_004042898.1, 282 aa)
- eRF1, Peptide chain release factor 1 (eRF1) (COG1503): HVO_RS06255 (WP_004044602.1, 414 aa), HVO_RS17445 (WP_004042761.1, 309 aa)
- GCD7, Translation initiation factor 2, beta subunit (eIF-2beta)/eIF-5 N-terminal domain (COG1601): HVO_RS12765 (WP_004041568.1, 135 aa), HVO_RS15480 (WP_004042131.1, 202 aa)
- TIF6, Translation initiation factor 6 (eIF-6) (COG1976): HVO_RS05260 (WP_004045218.1, 221 aa)
- EFB1, Translation elongation factor EF-1beta (COG2092): HVO_RS18000 (WP_004042995.1, 88 aa)
- TEF1, Translation elongation factor EF-1alpha (GTPase) (COG5256): HVO_RS06435 (WP_004044564.1, 421 aa), HVO_RS16320 (WP_004042302.1, 420 aa)
- GCD11, Translation initiation factor 2, gamma subunit (eIF-2gamma, GTPase) (COG5257): HVO_RS13820 (WP_206536754.1, 410 aa)
Not found in this genome: TufA (COG0050), Pth (COG0193), PrfA (COG0216), Tsf (COG0264), InfC (COG0290), PrfB (COG1186), SelB (COG3276), PrfC (COG4108)
